Citrate cycle (TCA cycle) in unclassified Roseburia (metagenomic species pangenome msp_0441)
Subsystem of Gut microbiome atlas model msp_0441, a genome-scale metabolic model of unclassified Roseburia (metagenomic species pangenome msp_0441). It holds 9 reactions.
The model file names no subsystems; reactions are grouped by the subsystem or pathway that their identifiers have in BiGG, VMH, KEGG or MetaCyc, so a group may be only a fragment of its pathway.

1. Oxalosuccinate:NADP+ oxidoreductase (decarboxylating) (rxn00199), EC 1.1.1.42
   H+ + Oxalosuccinate → CO2 + 2-Oxoglutarate  (cytosol)

2. Pyruvate:carbon-dioxide ligase (ADP-forming) (rxn00250), EC 6.4.1.1
   ATP + Pyruvate + H2CO3 ⇌ ADP + Phosphate + Oxaloacetate + H+  (cytosol)

3. Citrate oxaloacetate-lyase ((pro-3S)-CH2COO- -> acetyl-CoA) (rxn00256), EC 2.3.3.1, 2.3.3.3, 4.1.3.7
   H2O + Acetyl-CoA + Oxaloacetate → CoA + H+ + Citrate  (cytosol)

4. citrate hydro-lyase (rxn00974), EC 4.2.1.3, 4.2.1.4
   Citrate ⇌ H2O + cis-Aconitate  (cytosol)

5. isocitrate hydro-lyase (rxn01388), EC 4.2.1.3
   Isocitrate ⇌ H2O + cis-Aconitate  (cytosol)

6. Succinate:CoA ligase (ADP-forming) (rxn00285), EC 6.2.1.4, 6.2.1.5
   ATP + CoA + Succinate ⇌ ADP + Phosphate + Succinyl-CoA  (cytosol)

7. (S)-Malate hydro-lyase (rxn00799), EC 4.2.1.2
   L-Malate ⇌ H2O + Fumarate  (cytosol)

8. Succinate:ubiquinone oxidoreductase (rxn06109), EC 1.3.5.1
   Succinate + Q ⇌ Fumarate + QH2  (cytosol)

9. Isocitrate:NADP+ oxidoreductase (decarboxylating) (rxn01387), EC 1.1.1.42
   NADPH + H+ + Oxalosuccinate → NADP + Isocitrate  (cytosol)